# Glycerolipid metabolism - Pseudomonas bambusae
KEGG pathway pbab00561
Organism: Pseudomonas bambusae (Prokaryotes > Bacteria > other Gammaproteobacteria > Pseudomonas)
Derived from the reference map by orthology, which does not show that the pathway is active here.
Only part of this genome's gene assignments is listed here.
Class: Metabolism > Lipid metabolism

## Reactions
- sn-Glycerol 3-phosphate => 1-Acyl-sn-glycerol 3-phosphate. sn-Glycerol 3-phosphate + Acyl-CoA <=> 1-Acyl-sn-glycerol 3-phosphate + CoA (R00851, EC 2.3.1.15). Catalysed by glycerol-3-phosphate O-acyltransferase: plsB (AAEO81_24795).
- Glycerol => sn-Glycerol 3-phosphate. ATP + Glycerol <=> ADP + sn-Glycerol 3-phosphate (R00847, EC 2.7.1.30). Catalysed by glycerol kinase: glpK (AAEO81_24335).
- Acyl-[acyl-carrier protein] => Acyl phosphate. Acyl-[acyl-carrier protein] + Orthophosphate <=> Acyl phosphate + Acyl-carrier protein (R12240, EC 2.3.1.274). Catalysed by phosphate acyltransferase: plsX (AAEO81_09920).
